3,4-dihydroxybenzoate biosynthesis in Zoogloea oleivorans

Class: Aromatic compound metabolism. Proteins placed by automatic annotation (unreviewed entries).

Sub-pathway: 3,4-dihydroxybenzoate from 3-dehydroquinate
Step 2 of 2: 3-dehydroshikimate dehydratase (EC 4.2.1.118). Genes: ETQ85_23435 (A0A6C2CD77)
  3-dehydroshikimate = 3,4-dihydroxybenzoate + H2O [RHEA:24848]
